# ABC transporters - Enterocloster bolteae
KEGG pathway cbol02010
Organism: Enterocloster bolteae (Prokaryotes > Bacteria > Clostridia > Enterocloster)
Derived from the reference map by orthology, which does not show that the pathway is active here.
Class: Environmental Information Processing > Membrane transport

The ATP-binding cassette (ABC) transporters form one of the largest known protein families, and are widespread in bacteria, archaea, and eukaryotes. They couple ATP hydrolysis to active transport of a wide variety of substrates such as ions, sugars, lipids, sterols, peptides, proteins, and drugs. The structure of a prokaryotic ABC transporter usually consists of three components; typically two integral membrane proteins each having six transmembrane segments, two peripheral proteins that bind and hydrolyze ATP, and a periplasmic (or lipoprotein) substrate-binding protein. Many of the genes for the three components form operons as in fact observed in many bacterial and archaeal genomes. On the other hand, in a typical eukaryotic ABC transporter, the membrane spanning protein and the ATP-binding protein are fused, forming a multi-domain protein with the membrane-spanning domain (MSD) and the nucleotide-binding domain (NBD).

Interactions and regulation (reference wiring, genes placed by orthology)
* Orthophosphate is linked to the complex of pstB/CGC65_22430 [pstB] + pstA + pstC + CGC65_22445 [pstS]/CGC65_29045 [pstS] (relation type not given).
* L-Glutamine is linked to the complex of CGC65_15845 [glnQ] + CGC65_15850 [glnP] + CGC65_15860 [glnH] (relation type not given).
* Lipopolysaccharide is linked to CGC65_26650 [wzm] (relation type not given).
* Teichoic acid is linked to the complex of CGC65_03650 [tagH] + CGC65_03565 [tagG] (relation type not given).
* Alkanesulfonate is linked to the complex of CGC65_25535 [ssuB] + CGC65_25540 [ssuC] + CGC65_25530 [ssuA] (relation type not given).
* Bacitracin is linked to the complex of CGC65_30230 [bcrA] + CGC65_30220 [bcrB]/CGC65_30225 [bcrB] (relation type not given).
* Spermidine/Putrescine is linked to the complex of CGC65_28845 [potA] + CGC65_28850 [potB] + CGC65_28855 [potC] + CGC65_28860 [potD] (relation type not given).
* Fe3+ is linked to the complex of CGC65_00285 [afuC] group (CGC65_00285 [afuC], CGC65_03080 [afuC], CGC65_04770 [afuC], CGC65_04805 [afuC], CGC65_08085 [afuC], CGC65_08140 [afuC], CGC65_29185 [afuC]) + CGC65_03085 [afuB] group (CGC65_03085 [afuB], CGC65_00290 [afuB], CGC65_04775 [afuB], CGC65_04800 [afuB], CGC65_08080 [afuB], CGC65_08135 [afuB], CGC65_29190 [afuB]) + CGC65_00280 [afuA] group (CGC65_00280 [afuA], CGC65_00335 [afuA], CGC65_04765 [afuA], CGC65_04810 [afuA], CGC65_08075 [afuA], CGC65_08090 [afuA], CGC65_08145 [afuA], CGC65_29195 [afuA]) (relation type not given).
* Molybdate is linked to the complex of CGC65_20290 [modC]/CGC65_29110 [modC] + modB/CGC65_29105 [modB] + modA (relation type not given).
* L-Cystine is linked to the complex of CGC65_02785 [tcyC]/CGC65_23345 [tcyC] + CGC65_02790 [tcyB]/CGC65_23350 [tcyB] + CGC65_02795 [tcyA] (relation type not given).
* L-Arginine/L-Lysine/L-Histidine is linked to the complex of CGC65_22370 [artP]/CGC65_29350 [artP] + CGC65_22365 [artQ]/CGC65_29345 [artQ] + CGC65_22360 [artR]/CGC65_29340 [artR] (relation type not given).
* S-Methyl-L-cysteine is linked to the complex of CGC65_07260 [yxeO] + CGC65_07270 [yxeN] + CGC65_07265 [yxeM] (relation type not given).
* Maltose/Maltodextrin is linked to CGC65_11210 [msmX] (relation type not given).
* Galactose oligosaccharide/Cyclomaltodextrin/Maltodextrin is linked to CGC65_11210 [msmX] (relation type not given).
* L-Lysine is linked to the complex of CGC65_06690 [lysY] + CGC65_06685 [lysX2] + CGC65_06680 [lysX1] (relation type not given).
* L-Valine/L-Leucine/L-Isoleucine is linked to the complex of livF group (livF, CGC65_06750 [livF], CGC65_08175 [livF], CGC65_13995 [livF]) + CGC65_06755 [livG] group (CGC65_06755 [livG], CGC65_07915 [livG], CGC65_08170 [livG], CGC65_13990 [livG], CGC65_20130 [livG], CGC65_28245 [livG]) + CGC65_06760 [livM] group (CGC65_06760 [livM], CGC65_07910 [livM], CGC65_08165 [livM], CGC65_13985 [livM], CGC65_20135 [livM], CGC65_28250 [livM]) + CGC65_06765 [livH] group (CGC65_06765 [livH], CGC65_07905 [livH], CGC65_08160 [livH], CGC65_13980 [livH], CGC65_20140 [livH], CGC65_28255 [livH]) + CGC65_06770 [livK] group (CGC65_06770 [livK], CGC65_07900 [livK], CGC65_08155 [livK], CGC65_13975 [livK], CGC65_20120 [livK], CGC65_28220 [livK]) (relation type not given).
* Melibiose/Raffinose/Isomaltotriose is linked to the complex of CGC65_11210 [msmX] + CGC65_03010 [msmG] group (CGC65_03010 [msmG], CGC65_04440 [msmG], CGC65_05725 [msmG], CGC65_29060 [msmG]) + CGC65_03005 [msmF]/CGC65_05720 [msmF]/CGC65_29065 [msmF] + CGC65_03000 [msmE] group (CGC65_03000 [msmE], CGC65_04250 [msmE], CGC65_04450 [msmE], CGC65_04485 [msmE], CGC65_04570 [msmE], CGC65_05715 [msmE], CGC65_09615 [msmE], CGC65_09645 [msmE], CGC65_22780 [msmE], CGC65_23090 [msmE], CGC65_29070 [msmE]) (relation type not given).
* Mannitol/D-Sorbitol is linked to CGC65_11210 [msmX] (relation type not given).
* D-Methionine is linked to the complex of CGC65_11970 [metN] + CGC65_11975 [metI] + CGC65_11980 [metQ] (relation type not given).
* Sucrose/Maltose/alpha,alpha-Trehalose is linked to CGC65_11210 [msmX] (relation type not given).
* Pectate/D-Galacturonate is linked to the complex of CGC65_11890 [togN]/CGC65_19880 [togN]/CGC65_28950 [togN] + CGC65_11885 [togM]/CGC65_19885 [togM]/CGC65_28955 [togM] + CGC65_11880 [togB]/CGC65_19875 [togB]/CGC65_28965 [togB] (relation type not given).
* Oligopeptide is linked to the complex of CGC65_05015 [oppF] + CGC65_05010 [oppD] + CGC65_05005 [oppC] + CGC65_05000 [oppB] + CGC65_05020 [oppA]/CGC65_18150 [oppA] (relation type not given).
* Glutathione is linked to the complex of CGC65_05185 [gsiD] + CGC65_05180 [gsiC] + CGC65_05175 [gsiB] (relation type not given).
* Nickel(2+) is linked to the complex of CGC65_24135 [nikE] + CGC65_24140 [nikD] + CGC65_24145 [nikC] + CGC65_24150 [nikB] + nikA (relation type not given).
* Cellobiose is linked to the complex of CGC65_11210 [msmX] + CGC65_04245 [cebG] + CGC65_04240 [cebF] + CGC65_04235 [cebE] (relation type not given).
* alpha-1,5-L-Arabinobiose/alpha-1,5-L-Arabinotriose/alpha-1,5-L-Arabinotetraose is linked to CGC65_11210 [msmX] (relation type not given).
* Chitobiose is linked to CGC65_11210 [msmX] (relation type not given).
* D-Glucose/D-Mannose is linked to CGC65_11210 [msmX] (relation type not given).
* Adenosine/Inosine/Uridine is linked to the complex of CGC65_01345 [bmpA] group (CGC65_01345 [bmpA], CGC65_10910 [bmpA], CGC65_16135 [bmpA], CGC65_22340 [bmpA], CGC65_27375 [bmpA]) + CGC65_01330 [nupC] group (CGC65_01330 [nupC], CGC65_10925 [nupC], CGC65_16120 [nupC], CGC65_22325 [nupC], CGC65_27360 [nupC]) + CGC65_01340 [nupA] group (CGC65_01340 [nupA], CGC65_10915 [nupA], CGC65_16130 [nupA], CGC65_22335 [nupA], CGC65_27370 [nupA]) + CGC65_01335 [nupB] group (CGC65_01335 [nupB], CGC65_10920 [nupB], CGC65_16125 [nupB], CGC65_22330 [nupB], CGC65_27365 [nupB]) (relation type not given).
* Zinc cation is linked to the complex of CGC65_09195 [znuC]/CGC65_17885 [znuC] + CGC65_09200 [znuB]/CGC65_17880 [znuB] + CGC65_09190 [znuA]/CGC65_17890 [znuA] (relation type not given).
* Methyl beta-D-galactoside is linked to the complex of CGC65_12920 [mglA]/CGC65_15740 [mglA] + CGC65_12925 [mglC]/CGC65_15735 [mglC] + CGC65_12910 [mglB]/CGC65_12915 [mglB]/CGC65_15745 [mglB] (relation type not given).
* D-Xylose is linked to CGC65_24850 [xylF] (relation type not given).
* AI-2/D-Ribose/D-Xylose is linked to the complex of CGC65_00485 [rbsA] group (CGC65_00485 [rbsA], CGC65_02735 [rbsA], CGC65_04030 [rbsA], CGC65_04050 [rbsA], CGC65_05525 [rbsA], CGC65_06715 [rbsA], CGC65_06855 [rbsA], CGC65_09390 [rbsA], CGC65_11930 [rbsA], CGC65_20185 [rbsA], CGC65_21405 [rbsA], CGC65_22690 [rbsA], CGC65_25785 [rbsA], CGC65_27030 [rbsA], CGC65_27455 [rbsA], CGC65_27995 [rbsA], CGC65_29005 [rbsA]) + rbsC group (rbsC, CGC65_00480 [rbsC], CGC65_02375 [rbsC], CGC65_02740 [rbsC], CGC65_05530 [rbsC], CGC65_06720 [rbsC], CGC65_06860 [rbsC], CGC65_07800 [rbsC], CGC65_09395 [rbsC], CGC65_19645 [rbsC], CGC65_25775 [rbsC], CGC65_25780 [rbsC], CGC65_27020 [rbsC], CGC65_27025 [rbsC], CGC65_29000 [rbsC]) + CGC65_00495 [rbsB] group (CGC65_00495 [rbsB], CGC65_02745 [rbsB], CGC65_04020 [rbsB], CGC65_05520 [rbsB], CGC65_06725 [rbsB], CGC65_06850 [rbsB], CGC65_07795 [rbsB], CGC65_09400 [rbsB], CGC65_11940 [rbsB], CGC65_20190 [rbsB], CGC65_21395 [rbsB], CGC65_21410 [rbsB], CGC65_22695 [rbsB], CGC65_24865 [rbsB], CGC65_25790 [rbsB], CGC65_27035 [rbsB], CGC65_27460 [rbsB], CGC65_27985 [rbsB], CGC65_29010 [rbsB]) (relation type not given).
* D-Galactofuranose is linked to the complex of CGC65_02360 [ytfQ]/CGC65_19660 [ytfQ]/CGC65_20075 [ytfQ] + CGC65_02365 [ytfR]/CGC65_19655 [ytfR]/CGC65_20070 [ytfR] + CGC65_02370 [ytfT] group (CGC65_02370 [ytfT], CGC65_19650 [ytfT], CGC65_20060 [ytfT], CGC65_20065 [ytfT]) (relation type not given).
* Biotin is linked to CGC65_01235 [bioY]/CGC65_17715 [bioY] (relation type not given).
* D-Rhamnose is linked to the complex of CGC65_03775 [rhaT]/CGC65_18490 [rhaT] + CGC65_03785 [rhaQ]/CGC65_18475 [rhaQ] + CGC65_03780 [rhaP]/CGC65_18480 [rhaP] + CGC65_03790 [rhaS]/CGC65_18495 [rhaS]/CGC65_19905 [rhaS] (relation type not given).
* Biotin is linked to the complex of CGC65_09115 [ecfT]/CGC65_25930 [ecfT] + CGC65_25940 [ecfA1] + CGC65_01235 [bioY]/CGC65_17715 [bioY] + CGC65_25935 [ecfA2] (relation type not given).
* sn-Glycerol 3-phosphate is linked to the complex of CGC65_02275 [ugpC]/CGC65_04720 [ugpC] + CGC65_02285 [ugpE]/CGC65_04010 [ugpE]/CGC65_04715 [ugpE] + CGC65_02280 [ugpA]/CGC65_04005 [ugpA]/CGC65_04710 [ugpA] + CGC65_02290 [ugpB]/CGC65_04000 [ugpB]/CGC65_04705 [ugpB] (relation type not given).
* myo-Inositol is linked to the complex of CGC65_12585 [inositol transport system ATP-binding protein] + CGC65_12590 [inositol transport system permease protein] + CGC65_12580 [inositol transport system substrate-binding protein] (relation type not given).

Genes
* CGC65_25530: hypothetical protein [K15553]
* CGC65_25540: ABC transporter permease [K15554]
* CGC65_25535: ABC transporter ATP-binding protein [K15555; EC 7.6.2.14]
* modA (CGC65_20300): molybdate ABC transporter substrate-binding protein [K02020]
* modA (CGC65_29100): molybdate ABC transporter substrate-binding protein [K02020]
* modB (CGC65_20295): molybdate ABC transporter permease subunit [K02018]
* CGC65_29105: nitrogen fixation protein NifC [K02018]
* CGC65_20290: ABC transporter [K02017; EC 7.3.2.5]
* CGC65_29110: sulfate transporter [K02017; EC 7.3.2.5]
* CGC65_00280: iron ABC transporter substrate-binding protein [K02012]
* CGC65_00335: ABC transporter substrate-binding protein [K02012]
* CGC65_03085: DNA-binding protein [K02011]
* CGC65_04765: ABC transporter substrate-binding protein [K02012]
* CGC65_04810: hypothetical protein [K02012]
* CGC65_08075: iron ABC transporter substrate-binding protein [K02012]
* CGC65_08090: ABC transporter substrate-binding protein [K02012]
* CGC65_08145: iron ABC transporter substrate-binding protein [K02012]
* CGC65_29195: ABC transporter substrate-binding protein [K02012]
* CGC65_00290: iron ABC transporter permease [K02011]
* CGC65_04775: iron ABC transporter permease [K02011]
* CGC65_04800: iron ABC transporter permease [K02011]
* CGC65_08080: iron ABC transporter permease [K02011]
* CGC65_08135: iron ABC transporter permease [K02011]
* CGC65_29190: iron ABC transporter permease [K02011]
* CGC65_00285: ABC transporter ATP-binding protein [K02010; EC 7.2.2.7]
* CGC65_03080: ABC transporter ATP-binding protein [K02010; EC 7.2.2.7]
* CGC65_04770: ABC transporter ATP-binding protein [K02010; EC 7.2.2.7]
* CGC65_04805: ABC transporter ATP-binding protein [K02010; EC 7.2.2.7]
* CGC65_08085: ABC transporter ATP-binding protein [K02010; EC 7.2.2.7]
* CGC65_08140: ABC transporter ATP-binding protein [K02010; EC 7.2.2.7]
* CGC65_29185: ABC transporter ATP-binding protein [K02010; EC 7.2.2.7]
* CGC65_28860: spermidine/putrescine ABC transporter substrate-binding protein [K11069]
* CGC65_28855: putrescine aminotransferase [K11070]
* CGC65_28850: ABC transporter permease [K11071]
* CGC65_28845: ABC transporter ATP-binding protein [K11072; EC 7.6.2.11]
* CGC65_11210: ABC transporter ATP-binding protein [K10112; EC 7.5.2.-]
* CGC65_03000: hypothetical protein [K10117]
* CGC65_04250: sugar-binding protein [K10117]
* CGC65_04450: sugar ABC transporter substrate-binding protein [K10117]
* CGC65_04485: carbohydrate ABC transporter substrate-binding protein [K10117]
* CGC65_04570: carbohydrate ABC transporter substrate-binding protein [K10117]
* CGC65_05715: carbohydrate ABC transporter substrate-binding protein [K10117]
* CGC65_09615: hypothetical protein [K10117]
* CGC65_09645: carbohydrate ABC transporter substrate-binding protein [K10117]
* CGC65_22780: carbohydrate ABC transporter substrate-binding protein [K10117]
* CGC65_23090: carbohydrate ABC transporter substrate-binding protein [K10117]
* CGC65_29070: carbohydrate ABC transporter substrate-binding protein [K10117]
* CGC65_03005: sugar ABC transporter permease [K10118]
* CGC65_05720: sugar ABC transporter permease [K10118]
* CGC65_29065: sugar ABC transporter permease [K10118]
* CGC65_03010: carbohydrate ABC transporter permease [K10119]
* CGC65_04440: carbohydrate ABC transporter permease [K10119]
* CGC65_05725: carbohydrate ABC transporter permease [K10119]
* CGC65_29060: carbohydrate ABC transporter permease [K10119]
* CGC65_11880: carbohydrate ABC transporter substrate-binding protein [K10192]
* CGC65_19875: carbohydrate ABC transporter substrate-binding protein [K10192]
* CGC65_28965: carbohydrate ABC transporter substrate-binding protein [K10192]
* CGC65_11885: sugar ABC transporter permease [K10193]
* CGC65_19885: sugar ABC transporter permease [K10193]
* CGC65_28955: sugar ABC transporter permease [K10193]
* CGC65_11890: carbohydrate ABC transporter permease [K10194]
* CGC65_19880: carbohydrate ABC transporter permease [K10194]
* CGC65_28950: carbohydrate ABC transporter permease [K10194]
* CGC65_04235: hypothetical protein [K10240]
* CGC65_04240: sugar ABC transporter permease [K10241]
* CGC65_04245: carbohydrate ABC transporter permease [K10242]
* CGC65_04095: sugar ABC transporter substrate-binding protein [K23545]
* CGC65_04105: ABC transporter permease [K23546]
* CGC65_04100: sugar ABC transporter ATP-binding protein [K23547]
* CGC65_20055: sugar ABC transporter substrate-binding protein [K10546]
* CGC65_24840: ABC transporter substrate-binding protein [K10546]
* CGC65_20045: ABC transporter permease [K10547]
* CGC65_24830: ABC transporter permease [K10547]
* CGC65_20050: ABC transporter ATP-binding protein [K10548; EC 7.5.2.-]
* CGC65_24835: sugar ABC transporter ATP-binding protein [K10548; EC 7.5.2.-]
* CGC65_01345: BMP family ABC transporter substrate-binding protein [K07335]
* CGC65_10910: BMP family ABC transporter substrate-binding protein [K07335]
* CGC65_16135: BMP family ABC transporter substrate-binding protein [K07335]
* CGC65_22340: BMP family ABC transporter substrate-binding protein [K07335]
* CGC65_27375: BMP family ABC transporter substrate-binding protein [K07335]
* CGC65_01335: ABC transporter permease [K23535]
* CGC65_10920: ABC transporter permease [K23535]
* CGC65_16125: ABC transporter permease [K23535]
* CGC65_22330: ABC transporter permease [K23535]
* CGC65_27365: ABC transporter permease [K23535]
* CGC65_01330: ABC transporter permease [K23536]
* CGC65_10925: ABC transporter permease [K23536]
* CGC65_16120: ABC transporter permease [K23536]
* CGC65_22325: ABC transporter permease [K23536]
* CGC65_27360: ABC transporter permease [K23536]
* CGC65_01340: ABC transporter ATP-binding protein [K23537]
* CGC65_10915: ABC transporter ATP-binding protein [K23537]
* CGC65_16130: ABC transporter ATP-binding protein [K23537]
* CGC65_22335: ABC transporter ATP-binding protein [K23537]
* CGC65_27370: ABC transporter ATP-binding protein [K23537]
* CGC65_00495: sugar ABC transporter substrate-binding protein [K10439]
* CGC65_02745: D-ribose ABC transporter substrate-binding protein [K10439]
* CGC65_04020: sugar ABC transporter substrate-binding protein [K10439]
* CGC65_05520: sugar ABC transporter substrate-binding protein [K10439]
* CGC65_06725: hypothetical protein [K10439]
* CGC65_06850: sugar ABC transporter substrate-binding protein [K10439]
* CGC65_07795: sugar ABC transporter substrate-binding protein [K10439]
* CGC65_09400: LacI family transcriptional regulator [K10439]
* CGC65_11940: D-ribose ABC transporter substrate-binding protein [K10439]
* CGC65_20190: sugar ABC transporter substrate-binding protein [K10439]
* CGC65_21395: sugar ABC transporter substrate-binding protein [K10439]
* CGC65_21410: sugar ABC transporter substrate-binding protein [K10439]
* CGC65_22695: sugar ABC transporter substrate-binding protein [K10439]
* CGC65_24865: sugar ABC transporter substrate-binding protein [K10439]
* CGC65_25790: sugar ABC transporter substrate-binding protein [K10439]
* CGC65_27035: ribose ABC transporter [K10439]
* CGC65_27460: sugar ABC transporter substrate-binding protein [K10439]
* CGC65_27985: sugar ABC transporter substrate-binding protein [K10439]
* CGC65_29010: RbsB protein [K10439]
* CGC65_00480: ABC transporter permease [K10440]
* CGC65_02375: ABC transporter permease [K10440]
* CGC65_02740: ABC transporter permease [K10440]
* rbsC (CGC65_04035): ABC transporter permease [K10440]
* CGC65_05530: ABC transporter permease [K10440]
* CGC65_06720: ABC transporter permease [K10440]
* CGC65_06860: ABC transporter permease [K10440]
* CGC65_07800: ABC transporter permease [K10440]
* CGC65_09395: ABC transporter permease [K10440]
* rbsC (CGC65_11935): ribose ABC transporter permease [K10440]
* CGC65_19645: ABC transporter permease [K10440]
* rbsC (CGC65_20180): ABC transporter permease [K10440]
* rbsC (CGC65_21400): ABC transporter permease [K10440]
* rbsC (CGC65_22685): ABC transporter permease [K10440]
* CGC65_25775: ABC transporter permease [K10440]
* CGC65_25780: ABC transporter permease [K10440]
* CGC65_27020: ABC transporter permease [K10440]
* CGC65_27025: ABC transporter permease [K10440]
* rbsC (CGC65_27450): ABC transporter permease [K10440]
* CGC65_29000: ABC transporter permease [K10440]
* CGC65_00485: sugar ABC transporter ATP-binding protein [K10441; EC 7.5.2.7]
* CGC65_02735: sugar ABC transporter ATP-binding protein [K10441; EC 7.5.2.7]
* CGC65_04030: sugar ABC transporter ATP-binding protein [K10441; EC 7.5.2.7]
* CGC65_04050: sugar ABC transporter ATP-binding protein [K10441; EC 7.5.2.7]
* CGC65_05525: sugar ABC transporter ATP-binding protein [K10441; EC 7.5.2.7]
* CGC65_06715: sugar ABC transporter ATP-binding protein [K10441; EC 7.5.2.7]
* CGC65_06855: sugar ABC transporter ATP-binding protein [K10441; EC 7.5.2.7]
* CGC65_09390: sugar ABC transporter ATP-binding protein [K10441; EC 7.5.2.7]
* CGC65_11930: sugar ABC transporter ATP-binding protein [K10441; EC 7.5.2.7]
* CGC65_20185: sugar ABC transporter ATP-binding protein [K10441; EC 7.5.2.7]
* CGC65_21405: sugar ABC transporter ATP-binding protein [K10441; EC 7.5.2.7]
* CGC65_22690: sugar ABC transporter ATP-binding protein [K10441; EC 7.5.2.7]
* CGC65_25785: sugar ABC transporter ATP-binding protein [K10441; EC 7.5.2.7]
* CGC65_27030: sugar ABC transporter ATP-binding protein [K10441; EC 7.5.2.7]
* CGC65_27455: sugar ABC transporter ATP-binding protein [K10441; EC 7.5.2.7]
* CGC65_27995: sugar ABC transporter ATP-binding protein [K10441; EC 7.5.2.7]
* CGC65_29005: sugar ABC transporter ATP-binding protein [K10441; EC 7.5.2.7]
* CGC65_02730: D-ribose pyranase [K06726; EC 5.4.99.62]
* CGC65_11925: D-ribose pyranase [K06726; EC 5.4.99.62]
* CGC65_02360: sugar ABC transporter substrate-binding protein [K23508]
* CGC65_19660: hypothetical protein [K23508]
* CGC65_20075: LacI family transcriptional regulator [K23508]
* CGC65_02370: ABC transporter permease [K23509]
* CGC65_19650: ABC transporter permease [K23509]
* CGC65_20060: sugar ABC transporter permease YjfF [K23509]
* CGC65_20065: ABC transporter permease [K23509]
* CGC65_02365: sugar ABC transporter ATP-binding protein [K10820; EC 7.5.2.9]
* CGC65_19655: sugar ABC transporter ATP-binding protein [K10820; EC 7.5.2.9]
* CGC65_20070: sugar ABC transporter ATP-binding protein [K10820; EC 7.5.2.9]
* CGC65_12910: galactose ABC transporter substrate-binding protein [K10540]
* CGC65_12915: sugar-binding protein [K10540]
* CGC65_15745: galactose ABC transporter substrate-binding protein [K10540]
* CGC65_12925: galactoside ABC transporter permease [K10541]
* CGC65_15735: beta-methylgalactoside transporter [K10541]
* CGC65_12920: sugar ABC transporter ATP-binding protein [K10542; EC 7.5.2.11]
* CGC65_15740: sugar ABC transporter ATP-binding protein [K10542; EC 7.5.2.11]
* CGC65_24850: LacI family transcriptional regulator [K10543]
* CGC65_03790: autoinducer 2 ABC transporter substrate-binding protein [K10559]
* CGC65_18495: autoinducer 2 ABC transporter substrate-binding protein [K10559]
* CGC65_19905: autoinducer 2 ABC transporter substrate-binding protein [K10559]
* CGC65_03780: ABC transporter permease [K10560]
* CGC65_18480: ABC transporter permease [K10560]
* CGC65_03785: ABC transporter permease [K10561]
* CGC65_18475: ABC transporter permease [K10561]
* CGC65_03775: sugar ABC transporter ATP-binding protein [K10562; EC 7.5.2.-]
* CGC65_18490: sugar ABC transporter ATP-binding protein [K10562; EC 7.5.2.-]
* CGC65_12580: hypothetical protein [K17213]
* CGC65_12590: ABC transporter permease [K17214]
* CGC65_12585: sugar ABC transporter ATP-binding protein [K17215]
* CGC65_02290: ABC transporter substrate-binding protein [K05813]
* CGC65_04000: ABC transporter substrate-binding protein [K05813]
* CGC65_04705: ABC transporter substrate-binding protein [K05813]
* CGC65_02280: sugar ABC transporter permease [K05814]
* CGC65_04005: sugar ABC transporter permease [K05814]
* CGC65_04710: sugar ABC transporter permease [K05814]
* CGC65_02285: carbohydrate ABC transporter permease [K05815]
* CGC65_04010: carbohydrate ABC transporter permease [K05815]
* CGC65_04715: carbohydrate ABC transporter permease [K05815]
* CGC65_02275: sn-glycerol-3-phosphate ABC transporter ATP-binding protein UgpC [K05816; EC 7.6.2.10]
* CGC65_04720: ABC transporter ATP-binding protein [K05816; EC 7.6.2.10]
* CGC65_22445: phosphate ABC transporter substrate-binding protein [K02040]
* CGC65_29045: phosphate ABC transporter substrate-binding protein [K02040]
* pstC (CGC65_22440): phosphate ABC transporter permease subunit PstC [K02037]
* pstC (CGC65_29040): phosphate ABC transporter permease subunit PstC [K02037]
* pstA (CGC65_22435): phosphate ABC transporter, permease protein PstA [K02038]
* pstA (CGC65_29035): phosphate ABC transporter, permease protein PstA [K02038]
* CGC65_22430: phosphate ABC transporter ATP-binding protein [K02036; EC 7.3.2.1]
* pstB (CGC65_29030): phosphate ABC transporter ATP-binding protein [K02036; EC 7.3.2.1]
* CGC65_15860: glutamine ABC transporter substrate-binding protein [K10036]
* CGC65_15850: amino acid ABC transporter permease [K10037]
* CGC65_15845: amino acid ABC transporter ATP-binding protein [K10038; EC 7.4.2.1]
* CGC65_02795: amino acid ABC transporter substrate-binding protein [K02424]
* CGC65_02790: amino acid ABC transporter permease [K10009]
* CGC65_23350: amino acid ABC transporter permease [K10009]
* CGC65_02785: amino acid ABC transporter ATP-binding protein [K10010; EC 7.4.2.1]
* CGC65_23345: amino acid ABC transporter ATP-binding protein [K10010; EC 7.4.2.1]
* CGC65_07265: hypothetical protein [K16961]
* CGC65_07270: amino acid ABC transporter permease [K16962]
* CGC65_07260: amino acid ABC transporter ATP-binding protein [K16963]
* CGC65_22370: basic amino acid ABC transporter substrate-binding protein [K23059]
* CGC65_29350: hypothetical protein [K23059]
* CGC65_22365: amino acid ABC transporter permease [K17077]
* CGC65_29345: amino acid ABC transporter permease [K17077]
* CGC65_22360: amino acid ABC transporter ATP-binding protein [K23060; EC 7.4.2.1]
* CGC65_29340: amino acid ABC transporter ATP-binding protein [K23060; EC 7.4.2.1]
* CGC65_06680: ABC transporter substrate-binding protein [K17073]
* CGC65_06685: amino acid ABC transporter permease [K17074]
* CGC65_06690: amino acid ABC transporter ATP-binding protein [K17076]
* CGC65_06770: amino acid ABC transporter substrate-binding protein [K01999]
* CGC65_07900: hypothetical protein [K01999]
* CGC65_08155: hypothetical protein [K01999]
* CGC65_13975: amino acid ABC transporter substrate-binding protein [K01999]
* CGC65_20120: hypothetical protein [K01999]
* CGC65_28220: hypothetical protein [K01999]
* CGC65_06765: branched-chain amino acid ABC transporter permease [K01997]
* CGC65_07905: branched-chain amino acid ABC transporter permease [K01997]
* CGC65_08160: branched-chain amino acid ABC transporter permease [K01997]
* CGC65_13980: branched-chain amino acid ABC transporter permease [K01997]
* CGC65_20140: branched-chain amino acid ABC transporter permease [K01997]
* CGC65_28255: branched-chain amino acid ABC transporter permease [K01997]
* CGC65_06760: branched-chain amino acid ABC transporter permease [K01998]
* CGC65_07910: branched-chain amino acid ABC transporter permease [K01998]
* CGC65_08165: branched-chain amino acid ABC transporter permease [K01998]
* CGC65_13985: branched-chain amino acid ABC transporter permease [K01998]
* CGC65_20135: branched-chain amino acid ABC transporter permease [K01998]
* CGC65_28250: branched-chain amino acid ABC transporter permease [K01998]
* CGC65_06755: ABC transporter ATP-binding protein [K01995]
* CGC65_07915: ABC transporter ATP-binding protein [K01995]
* CGC65_08170: ABC transporter ATP-binding protein [K01995]
* CGC65_13990: ABC transporter ATP-binding protein [K01995]
* CGC65_20130: ABC transporter ATP-binding protein [K01995]
* CGC65_28245: ABC transporter ATP-binding protein [K01995]
* CGC65_06750: ABC transporter ATP-binding protein [K01996]
* livF (CGC65_07920): ABC transporter ATP-binding protein [K01996]
* CGC65_08175: ABC transporter ATP-binding protein [K01996]
* CGC65_13995: ABC transporter ATP-binding protein [K01996]
* livF (CGC65_20125): ABC transporter ATP-binding protein [K01996]
* livF (CGC65_28240): ABC transporter ATP-binding protein [K01996]
* CGC65_11980: metal ABC transporter substrate-binding protein [K02073]
* CGC65_11975: ABC transporter permease [K02072]
* CGC65_11970: ABC transporter [K02071]
* CGC65_05020: peptide ABC transporter substrate-binding protein [K15580]
* CGC65_18150: peptide ABC transporter substrate-binding protein [K15580]
* CGC65_05000: ABC transporter permease [K15581]
* CGC65_05005: ABC transporter permease [K15582]
* CGC65_05010: ABC transporter ATP-binding protein [K15583]
* CGC65_05015: ABC transporter ATP-binding protein [K10823]
* nikA (CGC65_24155): nickel ABC transporter, nickel/metallophore periplasmic binding protein [K15584]
* CGC65_24150: ABC transporter permease [K15585]
* CGC65_24145: hypothetical protein [K15586]
* CGC65_24140: ABC transporter ATP-binding protein [K15587; EC 7.2.2.11]
* CGC65_24135: ABC transporter ATP-binding protein [K10824; EC 7.2.2.11]
* CGC65_05175: glutathione ABC transporter substrate-binding protein [K13889]
* CGC65_05180: glutathione ABC transporter permease GsiC [K13890]
* CGC65_05185: glutathione ABC transporter permease [K13891]
* CGC65_09190: ABC transporter substrate-binding protein [K09815]
* CGC65_17890: zinc ABC transporter substrate-binding protein [K09815]
* CGC65_09200: metal ABC transporter permease [K09816]
* CGC65_17880: metal ABC transporter permease [K09816]
* CGC65_09195: ABC transporter [K09817; EC 7.2.2.20]
* CGC65_17885: ABC transporter [K09817; EC 7.2.2.20]
* CGC65_01235: biotin transporter BioY [K03523]
* CGC65_17715: biotin transporter BioY [K03523]
* CGC65_09115: energy-coupling factor transporter transmembrane protein EcfT [K16785]
* CGC65_25930: energy-coupling factor transporter transmembrane protein EcfT [K16785]
* CGC65_25940: energy-coupling factor transporter ATPase [K16786; EC 7.-.-.-]
* CGC65_25935: energy-coupling factor transporter ATPase [K16787; EC 7.-.-.-]
* CGC65_26650: ABC transporter [K09690]
* CGC65_03565: teichoic acid ABC transporter permease [K09692]
* CGC65_03650: ABC transporter ATP-binding protein [K09693; EC 7.5.2.4]
* CGC65_30220: ABC transporter permease [K19310]
* CGC65_30225: ABC transporter permease [K19310]
* CGC65_30230: ABC transporter ATP-binding protein [K19309]
* CGC65_02225: cell division protein [K09811]
* CGC65_11225: ABC transporter permease [K09811]
* ftsE (CGC65_02220): cell division ATP-binding protein FtsE [K09812]
* ftsE (CGC65_11220): cell division ATP-binding protein FtsE [K09812]
* CGC65_12145: ABC transporter permease [K16919]
* CGC65_12140: ABC transporter ATP-binding protein [K16921]
* CGC65_00855: ABC transporter ATP-binding protein [K14698; EC 7.-.-.-]
* CGC65_09100: ABC transporter ATP-binding protein [K14698; EC 7.-.-.-]
* CGC65_09495: ABC transporter ATP-binding protein [K14698; EC 7.-.-.-]
* CGC65_25095: ABC transporter ATP-binding protein [K14698; EC 7.-.-.-]
* CGC65_00860: ABC transporter ATP-binding protein [K14699; EC 7.-.-.-]
* CGC65_09095: ABC transporter ATP-binding protein [K14699; EC 7.-.-.-]
* CGC65_09500: ABC transporter ATP-binding protein [K14699; EC 7.-.-.-]
* CGC65_25090: ABC transporter ATP-binding protein [K14699; EC 7.-.-.-]
* CGC65_06110: ABC transporter ATP-binding protein [K18887]
* CGC65_08570: ABC transporter ATP-binding protein [K18887]
* CGC65_11620: ABC transporter ATP-binding protein [K18887]
* CGC65_12045: ABC transporter ATP-binding protein [K18887]
* CGC65_18160: ABC transporter ATP-binding protein [K18887]
* CGC65_22750: ABC transporter ATP-binding protein [K18887]
* CGC65_06105: ABC transporter ATP-binding protein [K18888]
* CGC65_08575: ABC transporter ATP-binding protein [K18888]
* CGC65_11625: ABC transporter ATP-binding protein [K18888]
* CGC65_12050: ABC transporter ATP-binding protein [K18888]
* CGC65_18155: ABC transporter ATP-binding protein [K18888]
* CGC65_22745: ABC transporter ATP-binding protein [K18888]
* CGC65_29095: ABC-F type ribosomal protection protein [K18231]
